UDP-alpha-D-xylose biosynthesis in Paracoccus haematequi

Class: Nucleotide-sugar biosynthesis. Proteins placed by automatic annotation (unreviewed entries).

Other members. Genes: PARHAE_00164 (A0A447IHM1)
